Fatty Acid Metabolism in Xanthomonas phaseoli pv. manihotis str. CIO151
Subsystem of Xam_Biomass&Xanthan(completed_mar15)_model (davidoctaviobotero/Xpm_metabolic_model), a genome-scale metabolic model of Xanthomonas phaseoli pv. manihotis str. CIO151. It holds 6 reactions and 7 genes.
The model file names no subsystems; reactions are grouped by the subsystem or pathway that their identifiers have in BiGG, VMH, KEGG or MetaCyc, so a group may be only a fragment of its pathway.

1. Butanoyl-CoA:acetyl-CoA C-butanoyltransferase (ACACT2), EC 2.3.1.16, 2.3.1.9
   3-Oxohexanoyl-CoA + CoA <-> Acetyl-CoA + Butanoyl-CoA  (cytosol)
   Genes: (1185660.4.peg.1581 or 1185660.4.peg.193 or 1185660.4.peg.2235) or (1185660.4.peg.2235 or 1185660.4.peg.709 or 1185660.4.peg.1581 or 1185660.4.peg.193)

2. Hexanoyl-CoA:acetyl-CoA C-acyltransferase (ACACT3), EC 2.3.1.9
   3-Oxooctanoyl-CoA + CoA <-> Acetyl-CoA + Hexanoyl-CoA (n-C6:0CoA)  (cytosol)
   Genes: 1185660.4.peg.2235 or 1185660.4.peg.1581 or 1185660.4.peg.193

3. Butanoyl-CoA:oxygen 2-oxidoreductase (ACOA40OR), EC 1.3.3.6, 1.3.8.1, 1.3.8.7
   Crotonoyl-CoA + FADH2 -> Butanoyl-CoA + FAD + H+  (cytosol)
   Genes: 1185660.4.peg.256

4. PLIPA1E160, EC 3.1.1.32
   2-Acyl-sn-glycero-3-phosphoethanolamine (n-C16:0) + H+ + Hexadecanoate (n-C16:0) <-> H2O + Phosphatidylethanolamine (dihexadecanoyl, n-C16:0)  (cytosol)
   Genes: 1185660.4.peg.1329

5. PLIPA1E180, EC 3.1.1.32
   2-Acyl-sn-glycero-3-phosphoethanolamine (n-C18:0) + H+ + Octadecanoate (n-C18:0) <-> H2O + Phosphatidylethanolamine (dioctadecanoyl, n-C18:0)  (cytosol)
   Genes: 1185660.4.peg.1329

6. Peroxisomal acyl-CoA thioesterase (PTE5x), EC 3.1.2.-
   Adrenic acid + CoA + H+ <-> Adrenyl coenzyme A + H2O  (cytosol)
   Genes: 1185660.4.peg.769